Organism: Candidozyma pseudohaemuli. Proteins placed by automatic annotation (unreviewed entries).

Sub-pathway: alpha-D-mannose 1-phosphate from D-fructose 6-phosphate
Step 1 of 2: mannose-6-phosphate isomerase (EC 5.3.1.8). Genes: C7M61_003880 (A0A2P7YKD3)
  D-mannose 6-phosphate = D-fructose 6-phosphate [RHEA:12356]
Step 2 of 2: phosphomannomutase (EC 5.4.2.8). Genes: C7M61_000922 (A0A2P7YZ60)
  alpha-D-mannose 1-phosphate = D-mannose 6-phosphate [RHEA:11140]

Sub-pathway: GDP-alpha-D-mannose from alpha-D-mannose 1-phosphate (GTP route)
Step 1 of 1: mannose-1-phosphate guanylyltransferase (EC 2.7.7.13). Genes: C7M61_005054 (A0A2P7YD19)
  alpha-D-mannose 1-phosphate + GTP + H(+) = GDP-alpha-D-mannose + diphosphate [RHEA:15229]

Pathway: GDP-alpha-D-mannose biosynthesis (nucleotide-sugar biosynthesis) in Candidozyma pseudohaemuli.
